beta-Alanine metabolism in Sandaracinobacteroides hominis
Subsystem of 2780086.3 (emmamglass/ProbioticsAndWomensHealth), a genome-scale metabolic model of Sandaracinobacteroides hominis. It holds 7 reactions and 38 genes.
The model file names no subsystems; reactions are grouped by the subsystem or pathway that their identifiers have in BiGG, VMH, KEGG or MetaCyc, so a group may be only a fragment of its pathway.
Gene identifiers with a prefix, such as dex:HWD60_13890, appear to be sequence matches in KEGG and can belong to other species.

1. 3-Hydroxypropionyl-CoA hydro-lyase (rxn32064_c), EC 4.2.1.116, 4.2.1.17
   3-Hydroxypropanoyl-CoA ⇌ H2O + Acrylyl-CoA  (cytosol)
   Genes: dex:HWD60_13890 or bfw:B5J99_16795 or sand:H3309_15235 or sand:H3309_01265 or abai:IMCC26256_1198 or smic:SmB9_22580 or req:REQ_45120 or sand:H3309_07340 or lhk:LHK_01857 or sok:D0B54_07355

2. Propanoyl-Coa:(Acceptor) 2,3-Oxidoreductase (rxn32155_c), EC 1.3.99.3
   Acrylyl-CoA + FADH2 → FAD + Propionyl-CoA  (cytosol)
   Genes: sand:H3309_06805 or bof:FQV39_11685 or sand:H3309_13790 or blas:BSY18_739 or rha:RHA1_ro10306 or brc:BCCGELA001_07325 or sand:H3309_13870 or rpa:RPA4798 or fre:Franean1_4497 or rpa:RPA1709 or ster:AOA14_03615 or blas:BSY18_3864 or rpa:RPA1708 or bme:BMEII0495 or sand:H3309_14440 or bbet:F8237_09150 or nor:FA702_10915 or brk:CWS35_35550 or rpa:RPA1710 or smaz:LH19_21310

3. 3-Oxopropanoate:NAD+ oxidoreductase (decarboxylating, (rxn23817_c), EC 1.2.1.18, 1.2.1.27
   3-Oxopropanoate + NAD + CoA ⇌ NADH + CO2 + Acetyl-CoA  (cytosol)
   Genes: splk:AV944_16620

4. 3-Oxopropanoate:NADP+ oxidoreductase (decarboxylating, (rxn37807_c), EC 1.2.1.18
   NADP + CoA + 3-Oxopropanoate ⇌ NADPH + CO2 + Acetyl-CoA  (cytosol)
   Genes: splk:AV944_16620

5. 3-aminopropanal:NAD+ oxidoreductase (rxn31895_c), EC 1.2.1.-, 1.2.1.19, 1.2.1.3
   3-Aminopropanal + H2O + NAD ⇌ beta-Alanine + NADH + 2 H+  (cytosol)
   Genes: sand:H3309_11305 or bxe:Bxe_A0172 or sld:T261_0279 or chel:AL346_08095 or sami:SAMIE_1019030

6. Pantoate:Beta-Alanine Ligase (Amp-Forming) (rxn35352_c), EC 6.3.2.1
   ATP + beta-Alanine + Pantoate → PPi + AMP + 2 H+ + PAN  (cytosol)
   Genes: rce:RC1_0595

7. Malonyl-CoA Decarboxylase (rxn32740_c), EC 4.1.1.9
   H+ + Malonyl-CoA → CO2 + Acetyl-CoA  (cytosol)
   Genes: sme:SMa0151

Genes: sand:H3309_06805, bof:FQV39_11685, sand:H3309_13790, blas:BSY18_739, rha:RHA1_ro10306, brc:BCCGELA001_07325, sand:H3309_13870, rpa:RPA4798, fre:Franean1_4497, rpa:RPA1709, ster:AOA14_03615, blas:BSY18_3864, rpa:RPA1708, bme:BMEII0495, sand:H3309_14440, bbet:F8237_09150, nor:FA702_10915, brk:CWS35_35550, rpa:RPA1710, smaz:LH19_21310, dex:HWD60_13890, bfw:B5J99_16795, sand:H3309_15235, sand:H3309_01265, abai:IMCC26256_1198, smic:SmB9_22580, req:REQ_45120, sand:H3309_07340, lhk:LHK_01857, sok:D0B54_07355, splk:AV944_16620, sand:H3309_11305, bxe:Bxe_A0172, sld:T261_0279, chel:AL346_08095, sami:SAMIE_1019030, sme:SMa0151, rce:RC1_0595